# Histidine metabolism - Bartonella krasnovii OE 1-1
KEGG pathway barn00340
Organism: Bartonella krasnovii OE 1-1 (Prokaryotes > Bacteria > Alphaproteobacteria > Bartonella)
Projected from a reference pathway through KEGG orthologs, so not all of it need apply to this organism.
Class: Metabolism > Amino acid metabolism

Reactions
  L-Histidine => Urocanate. L-Histidine <=> Urocanate + Ammonia (R01168, EC 4.3.1.3). Catalysed by histidine ammonia-lyase: hutH (D1092_05030).
  Imidazole-4-acetaldehyde => Imidazole-4-acetate. Imidazole-4-acetaldehyde + NAD+ + H2O <=> Imidazole-4-acetate + NADH + H+ (R04065, EC 1.2.1.3). Catalysed by aldehyde dehydrogenase (NAD+): D1092_00915.
